EMBL GEMs Chryseobacterium palustre DSM 21579: Anaplerotic Reactions
Organism: Chryseobacterium palustre DSM 21579
5 reactions and 6 genes.
The model file names no subsystems; reactions are grouped by the subsystem or pathway that their identifiers have in BiGG, VMH, KEGG or MetaCyc, so a group may be only a fragment of its pathway.

1. Malic enzyme (NADP) (ME2), EC 1.1.1.40
   L-Malate + Nicotinamide adenine dinucleotide phosphate -> CO2 + Nicotinamide adenine dinucleotide phosphate - reduced + Pyruvate  (cytosol)
   Genes: WP_027376178.1

2. Inorganic diphosphatase (PPA), EC 3.6.1.1
   H2O + Diphosphate -> H+ + 2 Phosphate  (cytosol)
   Genes: WP_027375778.1 or WP_027376502.1 or WP_027376828.1

3. Inorganic triphosphatase (PPA2), EC 3.6.1.25
   H2O + Inorganic triphosphate -> H+ + Phosphate + Diphosphate  (cytosol)
   Genes: WP_027375778.1 or WP_027376828.1

4. Phosphoenolpyruvate carboxylase (PPC), EC 4.1.1.31
   CO2 + H2O + Phosphoenolpyruvate -> H+ + Oxaloacetate + Phosphate  (cytosol)
   Genes: WP_027377534.1

5. Phosphoenolpyruvate carboxykinase (PPCK), EC 4.1.1.49
   ATP + Oxaloacetate -> ADP + CO2 + Phosphoenolpyruvate  (cytosol)
   Genes: WP_027377074.1